A KEGG organism pathway
Organism: Leucobacter coleopterorum (Prokaryotes > Bacteria > Actinomycetota > Leucobacter)
Genes are placed on KEGG's reference pathway by orthology. The organism may not use every step.
Only part of this genome's gene assignments is listed here.

Reactions
- 7,8-Dihydroneopterin => 6-(Hydroxymethyl)-7,8-dihydropterin. 7,8-Dihydroneopterin <=> Glycolaldehyde + 6-(Hydroxymethyl)-7,8-dihydropterin (R03504, EC 4.1.2.25). Catalysed by 7,8-dihydroneopterin aldolase/epimerase/oxygenase: folB (G7066_12325).
- 6-(Hydroxymethyl)-7,8-dihydropterin => Dihydropteroate. 6-(Hydroxymethyl)-7,8-dihydropterin + 4-Aminobenzoate <=> Dihydropteroate + H2O (R03066, EC 2.5.1.15). Catalysed by dihydropteroate synthase: folP (G7066_12330).
- 6-Hydroxymethyl-7,8-dihydropterin diphosphate => Dihydropteroate. 6-Hydroxymethyl-7,8-dihydropterin diphosphate + 4-Aminobenzoate <=> Diphosphate + Dihydropteroate (R03067, EC 2.5.1.15). Catalysed by dihydropteroate synthase: folP.
- GTP => 2,5-Diamino-6-(5-phospho-D-ribosylamino)pyrimidin-4(3H)-one. GTP + 4 H2O <=> Formate + 2,5-Diamino-6-(5-phospho-D-ribosylamino)pyrimidin-4(3H)-one + 2 Orthophosphate (R00425, EC 3.5.4.25). Catalysed by 3,4-dihydroxy 2-butanone 4-phosphate synthase / GTP cyclohydrolase II: ribB (G7066_14140).
- GTP => (8S)-3',8-Cyclo-7,8-dihydroguanosine 5'-triphosphate. GTP + S-Adenosyl-L-methionine + Reduced acceptor <=> (8S)-3',8-Cyclo-7,8-dihydroguanosine 5'-triphosphate + 5'-Deoxyadenosine + L-Methionine + Acceptor (R09394, EC 4.1.99.22). Catalysed by GTP 3',8-cyclase: moaA (G7066_10220).
- (8S)-3',8-Cyclo-7,8-dihydroguanosine 5'-triphosphate => Precursor Z. (8S)-3',8-Cyclo-7,8-dihydroguanosine 5'-triphosphate + H2O <=> Precursor Z + Diphosphate (R11372, EC 4.6.1.17). Catalysed by cyclic pyranopterin monophosphate synthase: moaC (G7066_10250).
- 7,8-Dihydroneopterin => 7,8-Dihydroxanthopterin. 7,8-Dihydroneopterin + Oxygen <=> 7,8-Dihydroxanthopterin + Formate + Glycolaldehyde (R11037, EC 1.13.11.81). Catalysed by 7,8-dihydroneopterin aldolase/epimerase/oxygenase: folB.
- 7,8-Dihydroneopterin <=> 7,8-Dihydromonapterin (R11073, EC 5.1.99.8). Catalysed by 7,8-dihydroneopterin aldolase/epimerase/oxygenase: folB.

The pathway described above: Folate biosynthesis - Leucobacter coleopterorum
KEGG pathway leb00790
Class: Metabolism > Metabolism of cofactors and vitamins
